MapMan bin: Chromatin organisation > DNA methylation > RNA-directed DNA methylation (RdDM) pathway > ssRNA polymerase (RDR2)
Species: Salvia bowleyana
Database: MapMan bin assignment (PLAZA 5.0)
Identifier: 12.5.1.9
Parent bin: Chromatin organisation > DNA methylation > RNA-directed DNA methylation (RdDM) pathway

Genes assigned to this bin (1):
- SalBow5G4870
